RNA processing > RNA homeostasis > mRNA deadenylation-dependent decay > mRNA deadenylation > CCR4-NOT complex > component NOT3/5
Physcomitrium patens, MapMan bin assignment (MapMan store resource 542)

Identifier: 16.4.3.1.2.5
Parent bin: RNA processing > RNA homeostasis > mRNA deadenylation-dependent decay > mRNA deadenylation > CCR4-NOT complex

Genes assigned to this bin (2):
- pp3c24_19770v3.1
- pp3c8_22460v3.1
